Nitrogen metabolism in Penicillium arizonense

Class: Energy metabolism. Proteins placed by automatic annotation (unreviewed entries).

Member: glutamate synthase (NADH) (EC 1.4.1.14). Genes: PENARI_c013G08020 (A0A1F5LDS1)
  2 L-glutamate + NAD(+) = L-glutamine + 2-oxoglutarate + NADH + H(+) [RHEA:13753]
